Pathway: Protein processing in endoplasmic reticulum - Vicia villosa (hairy vetch)
KEGG pathway vvo04141
Organism: Vicia villosa (hairy vetch) (Eukaryotes > Plants > Eudicots > Pea family)
Genes are placed on KEGG's reference pathway by orthology. The organism may not use every step.
Class: Genetic Information Processing > Folding, sorting and degradation

The endoplasmic reticulum (ER) is a subcellular organelle where proteins are folded with the help of lumenal chaperones. Newly synthesized peptides enter the ER via the sec61 pore and are glycosylated. Correctly folded proteins are packaged into transport vesicles that shuttle them to the Golgi complex. Misfolded proteins are retained within the ER lumen in complex with molecular chaperones. Proteins that are terminally misfolded bind to BiP and are directed toward degradation through the proteasome in a process called ER-associated degradation (ERAD). Accumulation of misfolded proteins in the ER causes ER stress and activates a signaling pathway called the unfolded protein response (UPR). In certain severe situations, however, the protective mechanisms activated by the UPR are not sufficient to restore normal ER function and cells die by apoptosis.

[Interactions and regulation (reference wiring, genes placed by orthology)]
  Key: -> activation, -| inhibition, => induced expression, =| repressed expression, --- binding, -+- dissociation, ..> indirect effect, -/- lost interaction, ... state change.
  131615778 [SEC13] group (131615778 [SEC13], 131653828 [SEC13], 131653831 [SEC13], 131637285 [SEC13], 131601651 [SEC31]) --- 131661555 [SEC23] group (131661555 [SEC23], 131661556 [SEC23], 131661584 [SEC23], 131628794 [SEC23], 131616192 [SEC23], 131616204 [SEC23], 131642269 [SEC24], 131610513 [SEC24], 131610528 [SEC24], 131601986 [SEC24]); 131610525 [SAR1]/131595263 [SAR1]/131602482 [SAR1]
  131643811 [PREB]/131602547 [PREB] -> 131610525 [SAR1]/131595263 [SAR1]/131602482 [SAR1]
  131629422 [ERO1L] -> 131661419 [PDIA1] group (131661419 [PDIA1], 131643687 [PDIA1], 131630815 [PDIA1], 131653826 [PDIA1], 131653827 [PDIA1], 131654129 [PDIA1], 131654136 [PDIA1], 131601900 [PDIA1], 131643951 [PDIA6], 131629181 [PDIA6], 131612794 [PDIA6], 131617914 [PDIA6], 131621089 [PDIA6])
  131609233 [BCAP31] group (131609233 [BCAP31], 131647852 [BCAP31], 131635213 [BCAP31], 131601768 [BCAP31], 131638152 [BCAP31]) --- the complex of 131602228 [SSR1]/131660464 [SSR1]/131609819 [SSR2] + 131624912 [SEC61A] group (131624912 [SEC61A], 131608505 [SEC61A], 131628467 [SEC61A], 131628986 [SEC61A], 131629014 [SEC61A], 131594817 [SEC61A], 131620413 [SEC61A], 131658662 [SEC61A], 131640441 [SEC61A], 131623155 [SEC61B], 131606945 [SEC61B], 131628518 [SEC61B], 131648203 [SEC61B], 131601550 [SEC61B], 131639457 [SEC61B], 131662603 [SEC61G], 131601271 [SEC61G], 131601370 [SEC61G])
  131603421 [UBXN1_4] group (131603421 [UBXN1_4], 131604044 [UBXN6], 131650534 [UBXN6], 131595416 [NSFL1C], 131616009 [NSFL1C], 131621104 [NSFL1C]) --- 131644618 [VCP] group (131644618 [VCP], 131610242 [VCP], 131613037 [VCP], 131653856 [VCP], 131621452 [VCP])
  131610869 [NPLOC4] --- 131644618 [VCP] group; 131604035 [UFD1]/131628881 [UFD1]/131650551 [UFD1]

[Genes]
  131624912: uncharacterized protein LOC131624912 [K10956]
  131608505: uncharacterized protein LOC131608505 [K10956]
  131628467: preprotein translocase subunit SECY, chloroplastic [K10956]
  131628986: uncharacterized protein LOC131628986 [K10956]
  131629014: uncharacterized protein LOC131629014 [K10956]
  131594817: preprotein translocase subunit SECY, chloroplastic-like [K10956]
  131620413: uncharacterized protein LOC131620413 [K10956]
  131658662: uncharacterized protein LOC131658662 [K10956]
  131640441: uncharacterized protein LOC131640441 [K10956]
  131623155: protein transport protein Sec61 subunit beta-like [K09481]
  131606945: protein transport protein Sec61 subunit beta-like [K09481]
  131628518: protein transport protein Sec61 subunit beta-like [K09481]
  131648203: protein transport protein Sec61 subunit beta-like [K09481]
  131601550: protein transport protein Sec61 subunit beta-like [K09481]
  131639457: protein transport protein Sec61 subunit beta-like [K09481]
  131662603: protein transport protein Sec61 subunit gamma [K07342]
  131601271: protein transport protein Sec61 subunit gamma [K07342]
  131601370: protein transport protein Sec61 subunit gamma [K07342]
  131662239: uncharacterized protein LOC131662239 [K12275]
  131594964: dnaJ protein ERDJ2A-like [K09540]
  131631833: dnaJ protein ERDJ2A-like [K09540]
  131641077: dolichyl-diphosphooligosaccharide--protein glycosyltransferase subunit 1B-like [K12666]
  131643740: dolichyl-diphosphooligosaccharide--protein glycosyltransferase subunit 1B-like [K12666]
  131660357: dolichyl-diphosphooligosaccharide--protein glycosyltransferase subunit 1A [K12666]
  131610102: dolichyl-diphosphooligosaccharide--protein glycosyltransferase subunit 2-like [K12667]
  131638927: dolichyl-diphosphooligosaccharide--protein glycosyltransferase subunit 2-like isoform X1 [K12667]
  131640271: dolichyl-diphosphooligosaccharide--protein glycosyltransferase subunit 2-like [K12667]
  131642289: dolichyl-diphosphooligosaccharide--protein glycosyltransferase subunit DAD1-like [K12668]
  131593184: dolichyl-diphosphooligosaccharide--protein glycosyltransferase subunit DAD1-like [K12668]
  131651804: dolichyl-diphosphooligosaccharide--protein glycosyltransferase subunit DAD1 [K12668]
  131623501: dolichyl-diphosphooligosaccharide--protein glycosyltransferase 48 kDa subunit-like [K12670]
  131610943: dolichyl-diphosphooligosaccharide--protein glycosyltransferase 48 kDa subunit-like [K12670]
  131633586: dolichyl-diphosphooligosaccharide--protein glycosyltransferase 48 kDa subunit-like [K12670]
  131649181: dolichyl-diphosphooligosaccharide--protein glycosyltransferase subunit STT3A [K07151; EC 2.4.99.18]
  131649185: dolichyl-diphosphooligosaccharide--protein glycosyltransferase subunit STT3A-like [K07151; EC 2.4.99.18]
  131649223: dolichyl-diphosphooligosaccharide--protein glycosyltransferase subunit STT3A [K07151; EC 2.4.99.18]
  131649227: dolichyl-diphosphooligosaccharide--protein glycosyltransferase subunit STT3A-like [K07151; EC 2.4.99.18]
  131653320: dolichyl-diphosphooligosaccharide--protein glycosyltransferase subunit STT3B [K07151; EC 2.4.99.18]
  131643447: probable dolichyl-diphosphooligosaccharide--protein glycosyltransferase subunit 3B [K19478]
  131595075: uncharacterized protein LOC131595075 [K26501]
  131640529: uncharacterized protein LOC131640529 [K26501]
  131629361: uncharacterized protein LOC131629361 [K26502]
  131603500: mannosyl-oligosaccharide glucosidase GCS1-like [K01228; EC 3.2.1.106]
  131603501: mannosyl-oligosaccharide glucosidase GCS1-like isoform X1 [K01228; EC 3.2.1.106]
  131661644: heat shock 70 kDa protein 17-like [K09486]
  131627238: heat shock 70 kDa protein 17-like [K09486]
  131603745: luminal-binding protein [K09490; EC 5.6.1.10]
  131603748: luminal-binding protein-like [K09490; EC 5.6.1.10]
  131608108: luminal-binding protein-like [K09490; EC 5.6.1.10]
  131631928: luminal-binding protein 4-like [K09490; EC 5.6.1.10]
  131628284: dnaJ protein ERDJ3B-like [K09517]
  131610416: dnaJ protein ERDJ3B-like [K09517]
  131610803: dnaJ protein ERDJ3B-like [K09517]
  131610259: dnaJ protein P58IPK homolog [K09523]
  131603550: endoplasmin homolog isoform X1 [K09487]
  131649950: heat shock protein 90-5, chloroplastic [K09487]
  131649951: heat shock protein 90-5, chloroplastic-like [K09487]
  131615657: heat shock protein 90-6, mitochondrial [K09487]
  131661084: probable glucan 1,3-alpha-glucosidase [K05546; EC 3.2.1.207]
  131629779: probable glucan 1,3-alpha-glucosidase [K05546; EC 3.2.1.207]
  131633631: glucosidase 2 subunit beta-like [K08288]
  131602503: glucosidase 2 subunit beta-like [K08288]
  131603560: calnexin homolog [K08054]
  131661030: calnexin homolog [K08054]
  131644049: calreticulin-like [K08057]
  131609713: calreticulin-3-like [K08057]
  131629383: calreticulin-3-like [K08057]
  131629589: calreticulin [K08057]
  131602072: calreticulin-3-like [K08057]
  131628798: mannosyl-oligosaccharide 1,2-alpha-mannosidase MNS1-like [K01230; EC 3.2.1.113]
  131629002: mannosyl-oligosaccharide 1,2-alpha-mannosidase MNS1-like [K01230; EC 3.2.1.113]
  131601080: mannosyl-oligosaccharide 1,2-alpha-mannosidase MNS1 [K01230; EC 3.2.1.113]
  131595544: mannosyl-oligosaccharide 1,2-alpha-mannosidase MNS3 [K23741; EC 3.2.1.209]
  131643811: SEC12-like protein 1 [K14003]
  131602547: SEC12-like protein 2 [K14003]
  131610525: GTP-binding protein SAR1A-like [K07953; EC 3.6.5.-]
  131595263: GTP-binding protein SAR1A [K07953; EC 3.6.5.-]
  131602482: GTP-binding protein SAR1A-like [K07953; EC 3.6.5.-]
  131615778: protein transport protein SEC13 homolog B-like [K14004]
  131653828: protein transport protein SEC13 homolog B [K14004]
  131653831: protein transport protein SEC13 homolog B [K14004]
  131637285: protein transport protein SEC13 homolog B-like [K14004]
  131601651: protein transport protein SEC31 homolog B [K14005]
  131661555: protein transport protein SEC23 E-like [K14006]
  131661556: protein transport protein SEC23 E-like [K14006]
  131661584: protein transport protein SEC23 G-like [K14006]
  131628794: protein transport protein SEC23 G-like [K14006]
  131616192: protein transport protein SEC23 C-like [K14006]
  131616204: protein transport protein SEC23 C-like [K14006]
  131642269: protein transport protein SEC24 C-like [K14007]
  131610513: protein transport protein SEC24 A-like [K14007]
  131610528: protein transport protein SEC24 A-like [K14007]
  131601986: protein transport protein SEC24 A-like [K14007]
  131640884: UDP-glucose:glycoprotein glucosyltransferase-like [K11718; EC 2.4.1.-]
  131645149: UDP-glucose:glycoprotein glucosyltransferase-like [K11718; EC 2.4.1.-]
  131605141: alpha-mannosidase I MNS5 [K10084]
  131644277: alpha-mannosidase I MNS4-like [K10085]
  131644282: alpha-mannosidase I MNS4-like [K10085]
  131661419: protein disulfide-isomerase [K09580; EC 5.3.4.1]
  131643687: protein disulfide-isomerase 5-2 [K09580; EC 5.3.4.1]
  131630815: protein disulfide isomerase-like 1-4 [K09580; EC 5.3.4.1]
  131653826: protein disulfide isomerase-like 1-4 [K09580; EC 5.3.4.1]
  131653827: protein disulfide isomerase-like 1-4 [K09580; EC 5.3.4.1]
  131654129: protein disulfide isomerase-like 1-6 [K09580; EC 5.3.4.1]
  131654136: protein disulfide isomerase-like 1-6 [K09580; EC 5.3.4.1]
  131601900: protein disulfide isomerase-like 1-4 [K09580; EC 5.3.4.1]
  131643951: probable protein disulfide-isomerase A6 [K09584; EC 5.3.4.1]
  131629181: probable protein disulfide-isomerase A6 [K09584; EC 5.3.4.1]
  131612794: probable protein disulfide-isomerase A6 isoform X1 [K09584; EC 5.3.4.1]
  131617914: protein disulfide isomerase-like 2-3 [K09584; EC 5.3.4.1]
  131621089: protein disulfide isomerase-like 2-3 [K09584; EC 5.3.4.1]
  131629422: endoplasmic reticulum oxidoreductin-2-like [K10950; EC 1.8.4.-]
  131626620: protein OS-9 homolog [K10088]
  131594734: protein OS-9 homolog [K10088]
  131602228: translocon-associated protein subunit alpha-like [K13249]
  131660464: translocon-associated protein subunit alpha-like [K13249]
  131609819: uncharacterized protein LOC131609819 [K13250]
  131609233: uncharacterized protein LOC131609233 [K14009]
  131647852: uncharacterized protein LOC131647852 isoform X1 [K14009]
  131635213: uncharacterized protein LOC131635213 [K14009]
  131601768: uncharacterized protein LOC131601768 [K14009]
  131638152: uncharacterized protein LOC131638152 [K14009]
  131603804: derlin-1 [K13989]
  131631017: derlin-2.2 [K13989]
  131595452: derlin-2.2 [K13989]
  131657317: derlin-1.2-like [K13989]
  131603421: uncharacterized protein LOC131603421 [K24348]
  131604044: plant UBX domain-containing protein 2-like [K14011]
  131650534: plant UBX domain-containing protein 2-like [K14011]
  131595416: plant UBX domain-containing protein 4-like isoform X1 [K14012]
  131616009: plant UBX domain-containing protein 4-like [K14012]
  131621104: plant UBX domain-containing protein 4-like [K14012]
  131644618: cell division control protein 48 homolog E [K13525]
  131610242: cell division cycle protein 48 homolog [K13525]
  131613037: cell division cycle protein 48 homolog [K13525]
  131653856: cell division cycle protein 48 homolog [K13525]
  131621452: cell division cycle protein 48 homolog [K13525]
  131610869: NPL4-like protein 1 [K14015]
  131604035: uncharacterized protein LOC131604035 [K14016]
  131628881: uncharacterized protein LOC131628881 [K14016]
  131650551: uncharacterized protein LOC131650551 [K14016]
  131641448: heat shock cognate 70 kDa protein-like [K03283]
  131641452: heat shock cognate 70 kDa protein-like [K03283]
  131641759: heat shock cognate 70 kDa protein-like [K03283]
  131641911: heat shock cognate 70 kDa protein-like [K03283]
  131625174: heat shock cognate 70 kDa protein-like [K03283]
  131625175: heat shock cognate 70 kDa protein-like [K03283]
  131609011: heat shock 70 kDa protein 4-like isoform X1 [K03283]
  131609014: heat shock 70 kDa protein 4 [K03283]
  131609015: heat shock 70 kDa protein 4-like [K03283]
  131609018: heat shock 70 kDa protein 4-like [K03283]
  131626886: heat shock 70 kDa protein 4 [K03283]
  131626888: heat shock 70 kDa protein 4-like [K03283]
  131626889: heat shock 70 kDa protein 4-like [K03283]
  131626891: heat shock cognate 70 kDa protein 2-like [K03283]
  131626894: heat shock cognate 70 kDa protein 2-like [K03283]
  131609020: heat shock cognate 70 kDa protein 2-like [K03283]
  131609032: heat shock cognate 70 kDa protein 2-like [K03283]
  131609043: heat shock 70 kDa protein 4-like [K03283]
  131609045: heat shock 70 kDa protein 4-like [K03283]
  131609046: heat shock cognate 70 kDa protein-like [K03283]
  131609047: heat shock 70 kDa protein 4-like isoform X1 [K03283]
  131609048: heat shock cognate 70 kDa protein-like [K03283]
  131609052: heat shock cognate 70 kDa protein-like [K03283]
  131609170: heat shock cognate 70 kDa protein-like [K03283]
  131609171: heat shock cognate 70 kDa protein-like [K03283]
  131609175: heat shock cognate 70 kDa protein-like [K03283]
  131609632: heat shock cognate 70 kDa protein-like [K03283]
  131627677: heat shock 70 kDa protein [K03283]
  131628152: heat shock cognate 70 kDa protein-like [K03283]
  131645211: stromal 70 kDa heat shock-related protein, chloroplastic-like [K03283]
  131610060: heat shock cognate 70 kDa protein 2-like [K03283]
  131610066: heat shock 70 kDa protein 4-like [K03283]
  131610072: heat shock cognate 70 kDa protein-like [K03283]
  131646423: heat shock cognate 70 kDa protein-like [K03283]
  131629408: heat shock 70 kDa protein-like [K03283]
  131629665: heat shock cognate 70 kDa protein-like [K03283]
  131629668: heat shock cognate 70 kDa protein-like [K03283]
  131630019: heat shock 70 kDa protein 4-like [K03283]
  131630020: heat shock 70 kDa protein 4-like [K03283]
  131630021: heat shock cognate 70 kDa protein-like [K03283]
  131630025: heat shock cognate 70 kDa protein-like [K03283]
  131630026: heat shock cognate 70 kDa protein-like [K03283]
  131630028: heat shock 70 kDa protein 4-like [K03283]
  131630032: heat shock cognate 70 kDa protein 2-like [K03283]
  131630039: heat shock 70 kDa protein 4-like [K03283]
  131630045: heat shock cognate 70 kDa protein-like [K03283]
  131630047: heat shock cognate 70 kDa protein-like [K03283]
  131630048: heat shock 70 kDa protein 4-like [K03283]
  131630049: heat shock cognate 70 kDa protein-like [K03283]
  131630050: heat shock cognate 70 kDa protein-like [K03283]
  131630051: heat shock cognate 70 kDa protein-like [K03283]
  131611365: heat shock 70 kDa protein 4-like [K03283]
  131611366: heat shock 70 kDa protein 4-like [K03283]
  131611368: heat shock 70 kDa protein 4-like [K03283]
  131611369: heat shock cognate 70 kDa protein-like [K03283]
  131611370: heat shock cognate 70 kDa protein-like [K03283]
  131595313: heat shock 70 kDa protein 18-like [K03283]
  131595314: heat shock cognate 70 kDa protein-like [K03283]
  131595315: heat shock cognate 70 kDa protein-like [K03283]
  131595316: heat shock cognate 70 kDa protein-like [K03283]
  131613408: heat shock 70 kDa protein 4-like [K03283]
  131613409: heat shock cognate 70 kDa protein-like [K03283]
  131613413: heat shock cognate 70 kDa protein 2-like [K03283]
  131613414: heat shock cognate 70 kDa protein-like [K03283]
  131613421: heat shock 70 kDa protein 4-like [K03283]
  131613422: heat shock 70 kDa protein 4-like [K03283]
  131613426: heat shock cognate 70 kDa protein-like [K03283]
  131613428: heat shock cognate 70 kDa protein-like [K03283]
  131613429: heat shock cognate 70 kDa protein 2-like [K03283]
  131613430: heat shock cognate 70 kDa protein 2-like [K03283]
  131613434: heat shock cognate 70 kDa protein-like [K03283]
  131613436: heat shock cognate 70 kDa protein-like [K03283]
  131614298: heat shock cognate 70 kDa protein-like [K03283]
  131632941: heat shock 70 kDa protein 18-like [K03283]
  131597965: heat shock 70 kDa protein 18-like [K03283]
  131597972: heat shock cognate 70 kDa protein-like [K03283]
  131597974: heat shock cognate 70 kDa protein-like [K03283]
  131633724: heat shock 70 kDa protein 18-like [K03283]
  131653008: heat shock 70 kDa protein 18-like [K03283]
  131653010: heat shock 70 kDa protein 18-like [K03283]
  131599784: heat shock cognate 70 kDa protein-like [K03283]
  131599789: heat shock cognate 70 kDa protein-like [K03283]
  131599790: heat shock cognate 70 kDa protein-like [K03283]
  131599792: heat shock cognate 70 kDa protein-like [K03283]
  131599793: heat shock cognate 70 kDa protein-like [K03283]
  131599814: heat shock cognate 70 kDa protein-like [K03283]
  131636094: heat shock 70 kDa protein 4-like [K03283]
  131636325: heat shock 70 kDa protein 18-like [K03283]
  131636326: heat shock cognate 70 kDa protein 2-like [K03283]
  131636332: heat shock cognate 70 kDa protein-like [K03283]
  131636334: heat shock cognate 70 kDa protein-like [K03283]
  131636335: heat shock cognate 70 kDa protein-like [K03283]
  131636830: heat shock 70 kDa protein-like [K03283]
  131636835: heat shock 70 kDa protein-like [K03283]
  131654767: heat shock cognate 70 kDa protein-like [K03283]
  131601985: heat shock cognate 70 kDa protein 2 [K03283]
  131638294: heat shock 70 kDa protein 4-like [K03283]
  131659651: heat shock cognate 70 kDa protein-like [K03283]
  131622340: heat shock cognate 70 kDa protein 2-like [K03283]
  131622341: heat shock 70 kDa protein 4-like [K03283]
  131622353: heat shock 70 kDa protein 4-like [K03283]
  131640195: stromal 70 kDa heat shock-related protein, chloroplastic [K03283]
  131640582: heat shock 70 kDa protein-like [K03283]
  131640592: heat shock cognate 70 kDa protein-like [K03283]
  131640593: heat shock cognate 70 kDa protein-like [K03283]
  131640594: heat shock cognate 70 kDa protein-like [K03283]
  131640687: heat shock cognate 70 kDa protein-like [K03283]
  131640690: heat shock cognate 70 kDa protein-like [K03283]
  131640692: heat shock 70 kDa protein 4-like [K03283]
  131640694: heat shock cognate 70 kDa protein-like [K03283]
  131625927: dnaJ protein homolog [K09503]
  131616076: dnaJ protein homolog 2-like [K09503]
  131653510: dnaJ protein homolog 2 [K09503]
  131601805: dnaJ protein homolog [K09503]
  131594851: chaperone protein dnaJ 49-like [K09518]
  131595209: chaperone protein dnaJ 49 [K09518]
  131599200: chaperone protein dnaJ 49-like [K09518]
  131626810: heat shock cognate protein 80 [K04079]
  131615683: heat shock cognate protein 80-like [K04079]
  131653101: heat shock protein 83-like [K04079]
  131653103: heat shock protein 83 [K04079]
  131661689: uncharacterized protein LOC131661689 [K09562]
  131661695: uncharacterized protein LOC131661695 [K09562]
  131601433: hsp70 nucleotide exchange factor fes1-like [K09562]
  131640730: hsp70 nucleotide exchange factor fes1-like [K09562]
  131624046: 17.9 kDa class II heat shock protein-like [K13993]
  131624051: 17.9 kDa class II heat shock protein-like [K13993]
  131624323: class I heat shock protein-like [K13993]
  131642276: 22.7 kDa class IV heat shock protein-like [K13993]
  131642595: 22.7 kDa class IV heat shock protein-like [K13993]
  131607055: 17.5 kDa class I heat shock protein-like [K13993]
  131607466: 18.1 kDa class I heat shock protein-like [K13993]
  131625013: small heat shock protein, chloroplastic-like [K13993]
  131662410: small heat shock protein, chloroplastic-like [K13993]
  131626184: small heat shock protein, chloroplastic [K13993]
  131647423: class I heat shock protein-like [K13993]
  131647461: 18.9 kDa heat shock protein-like [K13993]
  131647464: 17.9 kDa class II heat shock protein-like [K13993]
  131611886: 18.1 kDa class I heat shock protein-like [K13993]
  131631019: 15.4 kDa class V heat shock protein-like [K13993]
  131631352: class I heat shock protein-like [K13993]
  131650668: 17.3 kDa class II heat shock protein-like [K13993]
  131595450: 15.4 kDa class V heat shock protein-like [K13993]
  131631371: 18.2 kDa class I heat shock protein-like [K13993]
  131631375: 18.2 kDa class I heat shock protein-like [K13993]
  131632170: 17.9 kDa class II heat shock protein-like [K13993]
  131632172: 17.3 kDa class II heat shock protein-like [K13993]
  131632173: 17.9 kDa class II heat shock protein-like [K13993]
  131632218: heat shock 22 kDa protein, mitochondrial-like [K13993]
  131596375: 17.9 kDa class II heat shock protein-like [K13993]
  131633270: 17.5 kDa class I heat shock protein-like [K13993]
  131633271: 17.5 kDa class I heat shock protein-like [K13993]
  131633285: 17.5 kDa class I heat shock protein-like [K13993]
  131633302: 17.5 kDa class I heat shock protein-like [K13993]
  131616459: 17.4 kDa class III heat shock protein-like [K13993]
  131652985: 17.9 kDa class II heat shock protein-like [K13993]
  131617000: heat shock 22 kDa protein, mitochondrial-like [K13993]
  131617481: 22.7 kDa class IV heat shock protein [K13993]
  131617490: 22.7 kDa class IV heat shock protein-like [K13993]
  131617498: 15.7 kDa heat shock protein, peroxisomal-like [K13993]
  131617499: 15.7 kDa heat shock protein, peroxisomal-like [K13993]
  131617501: 15.7 kDa heat shock protein, peroxisomal-like [K13993]
  131635297: 18.2 kDa class I heat shock protein-like [K13993]
  131600543: 17.9 kDa class II heat shock protein-like [K13993]
  131600548: 17.9 kDa class II heat shock protein-like [K13993]
  131600550: 17.9 kDa class II heat shock protein-like [K13993]
  131600551: 17.9 kDa class II heat shock protein-like [K13993]
  131601165: 26.5 kDa heat shock protein, mitochondrial [K13993]
  131636028: 17.5 kDa class I heat shock protein-like [K13993]
  131636547: heat shock 22 kDa protein, mitochondrial-like [K13993]
  131636548: heat shock 22 kDa protein, mitochondrial [K13993]
  131655216: 17.1 kDa class II heat shock protein-like [K13993]
  131655217: 17.1 kDa class II heat shock protein [K13993]
  131655220: 17.1 kDa class II heat shock protein-like [K13993]
  131655221: 17.1 kDa class II heat shock protein-like [K13993]
  131655222: 17.1 kDa class II heat shock protein-like [K13993]
  131655241: 17.1 kDa class II heat shock protein [K13993]
  131655281: 22.7 kDa class IV heat shock protein-like [K13993]
  131655604: small heat shock protein, chloroplastic-like [K13993]
  131655797: heat shock protein 21, chloroplastic-like [K13993]
  131602663: 18.2 kDa class I heat shock protein-like [K13993]
  131602665: 18.2 kDa class I heat shock protein-like [K13993]
  131602676: 18.2 kDa class I heat shock protein-like [K13993]
  131602677: 18.2 kDa class I heat shock protein-like [K13993]
  131602680: 18.2 kDa class I heat shock protein-like [K13993]
  131602681: 18.2 kDa class I heat shock protein [K13993]
  131639324: 17.4 kDa class III heat shock protein-like [K13993]
  131640161: 18.1 kDa class I heat shock protein-like [K13993]
  131617827: OVARIAN TUMOR DOMAIN-containing deubiquitinating enzyme 2 [K13719; EC 3.1.2.-]
  131623541: uncharacterized protein LOC131623541 [K14018]
  131631299: uncharacterized protein LOC131631299 [K14018]
  131619424: uncharacterized protein LOC131619424 [K14018]
  131642581: ubiquitin receptor RAD23c-like [K10839]
  131642631: ubiquitin receptor RAD23c-like [K10839]
  131608741: ubiquitin receptor RAD23c-like [K10839]
  131608742: ubiquitin receptor RAD23c-like [K10839]
  131654003: ubiquitin receptor RAD23b-like [K10839]
  131641224: ubiquitin domain-containing protein DSK2b-like [K04523]
  131651968: ubiquitin domain-containing protein DSK2a-like [K04523]
  131610652: peptide-N(4)-(N-acetyl-beta- glucosaminyl)asparagine amidase [K01456; EC 3.5.1.52]
  131601268: ataxin-3 homolog [K11863; EC 3.4.22.-]
  131601279: ataxin-3 homolog [K11863; EC 3.4.22.-]
  131601303: ataxin-3 homolog [K11863; EC 3.4.22.-]
  131594565: probable ubiquitin conjugation factor E4 [K10597; EC 2.3.2.27]
  131661970: eukaryotic translation initiation factor 2 subunit alpha homolog [K03237]
  131636684: subtilisin-like protease SBT6.1 isoform X1 [K08653; EC 3.4.21.112]
  131637334: subtilisin-like protease SBT6.1 isoform X1 [K08653; EC 3.4.21.112]
  131633652: membrane-bound transcription factor site-2 protease homolog [K07765; EC 3.4.24.85]
  131641342: serine/threonine-protein kinase/endoribonuclease IRE1a-like [K08852; EC 2.7.11.1, 3.1.26.-]
  131651951: serine/threonine-protein kinase/endoribonuclease IRE1a-like [K08852; EC 2.7.11.1, 3.1.26.-]
  131637996: serine/threonine-protein kinase/endoribonuclease IRE1a-like [K08852; EC 2.7.11.1, 3.1.26.-]
  131602570: probable E3 ubiquitin ligase SUD1 isoform X1 [K10661; EC 2.3.2.27]
  131632961: ubiquitin-conjugating enzyme E2 32-like [K10578; EC 2.3.2.23]
  131602430: ubiquitin-conjugating enzyme E2 32 [K10578; EC 2.3.2.23]
  131660055: ubiquitin-conjugating enzyme E2 32-like [K10578; EC 2.3.2.23]
  131616477: probable ubiquitin-conjugating enzyme E2 33 [K04554; EC 2.3.2.23]
  131645866: ubiquitin-conjugating enzyme E2 7-like [K10575; EC 2.3.2.23]
  131631226: ubiquitin-conjugating enzyme E2 7-like [K10575; EC 2.3.2.23]
  131631235: ubiquitin-conjugating enzyme E2 7-like [K10575; EC 2.3.2.23]
  131653892: ubiquitin-conjugating enzyme E2 7 [K10575; EC 2.3.2.23]
  131601983: ubiquitin-conjugating enzyme E2 7-like [K10575; EC 2.3.2.23]
  131621413: ubiquitin-conjugating enzyme E2 7 [K10575; EC 2.3.2.23]
  131623953: ERAD-associated E3 ubiquitin-protein ligase HRD1A-like [K10601; EC 2.3.2.27]
  131647111: ERAD-associated E3 ubiquitin-protein ligase HRD1B-like [K10601; EC 2.3.2.27]
  131623641: E3 ubiquitin-protein ligase RMA3-like [K10666; EC 2.3.2.27]
  131610203: uncharacterized protein LOC131610203 [K10666; EC 2.3.2.27]
  131646814: uncharacterized protein LOC131646814 [K10666; EC 2.3.2.27]
  131646815: uncharacterized protein LOC131646815 [K10666; EC 2.3.2.27]
  131646817: stress response protein NST1-like [K10666; EC 2.3.2.27]
  131646819: uncharacterized protein LOC131646819 [K10666; EC 2.3.2.27]
  131650023: uncharacterized protein LOC131650023 [K10666; EC 2.3.2.27]
  131650026: uncharacterized protein LOC131650026 [K10666; EC 2.3.2.27]
  131650027: uncharacterized protein LOC131650027 [K10666; EC 2.3.2.27]
  131650028: stress response protein NST1-like [K10666; EC 2.3.2.27]
  131650033: uncharacterized protein LOC131650033 [K10666; EC 2.3.2.27]
  131650036: uncharacterized protein LOC131650036 [K10666; EC 2.3.2.27]
  131652139: uncharacterized protein LOC131652139 [K10666; EC 2.3.2.27]
  131596575: uncharacterized protein LOC131596575 [K10666; EC 2.3.2.27]
  131634142: E3 ubiquitin-protein ligase RMA1H1-like [K10666; EC 2.3.2.27]
  131653759: E3 ubiquitin-protein ligase RMA1H1-like [K10666; EC 2.3.2.27]
  131601685: E3 ubiquitin-protein ligase RMA1H1-like [K10666; EC 2.3.2.27]
  131620338: E3 ubiquitin-protein ligase RMA3 [K10666; EC 2.3.2.27]
  131603949: ERAD-associated E3 ubiquitin-protein ligase component HRD3A [K14026]
  131593436: E3 ubiquitin protein ligase RIN2-like [K10636; EC 2.3.2.36]
  131616220: E3 ubiquitin-protein ligase CHIP-like [K09561; EC 2.3.2.27]
  131616392: E3 ubiquitin-protein ligase CHIP-like [K09561; EC 2.3.2.27]
  131623410: ubiquitin-conjugating enzyme E2 28-like [K06689; EC 2.3.2.23]
  131641749: ubiquitin-conjugating enzyme E2-17 kDa-like [K06689; EC 2.3.2.23]
  131624485: ubiquitin-conjugating enzyme E2-17 kDa-like [K06689; EC 2.3.2.23]
  131644789: ubiquitin-conjugating enzyme E2 28-like [K06689; EC 2.3.2.23]
  131609480: ubiquitin-conjugating enzyme E2 28-like [K06689; EC 2.3.2.23]
  131627849: uncharacterized protein LOC131627849 [K06689; EC 2.3.2.23]
  131629030: ubiquitin-conjugating enzyme E2 28-like [K06689; EC 2.3.2.23]
  131610728: ubiquitin-conjugating enzyme E2-17 kDa-like [K06689; EC 2.3.2.23]
  131612217: uncharacterized protein LOC131612217 [K06689; EC 2.3.2.23]
  131632378: ubiquitin-conjugating enzyme E2 28-like [K06689; EC 2.3.2.23]
  131602159: ubiquitin-conjugating enzyme E2 28-like [K06689; EC 2.3.2.23]
  131620836: ubiquitin-conjugating enzyme E2 28 [K06689; EC 2.3.2.23]
  131626399: RING-box protein 1a [K03868; EC 2.3.2.32]
  131629058: RING-box protein 1a-like [K03868; EC 2.3.2.32]
  131601747: RING-box protein 1a [K03868; EC 2.3.2.32]
  131610851: cullin-1-like [K03347]
  131595171: cullin-1 [K03347]
  131631710: cullin-1-like [K03347]
  131606006: SKP1-like protein 16 [K03094]
  131606290: SKP1-like protein 1A isoform X1 [K03094]
  131606292: SKP1-like protein 1A [K03094]
  131606293: SKP1-like protein 1A [K03094]
  131606294: SKP1-like protein 1A isoform X1 [K03094]
  131606295: SKP1-like protein 1A [K03094]
  131606296: SKP1-like protein 1A [K03094]
  131606311: SKP1-like protein 1A [K03094]
  131606313: SKP1-like protein 1A isoform X1 [K03094]
  131606314: SKP1-like protein 1A isoform X1 [K03094]
  131606315: SKP1-like protein 1A [K03094]
  131606316: SKP1-like protein 1A [K03094]
  131606317: SKP1-like protein 1A isoform X1 [K03094]
  131606320: SKP1-like protein 1A [K03094]
  131606321: SKP1-like protein 1A [K03094]
  131647922: uncharacterized protein LOC131647922 [K03094]
  131630402: SKP1-like protein 14 [K03094]
  131630612: uncharacterized protein LOC131630612 [K03094]
  131595303: SKP1-like protein 1A [K03094]
  131595304: SKP1-like protein 1A [K03094]
  131612496: SKP1-like protein 1A [K03094]
  131631723: SKP1-like protein 14 [K03094]
  131631736: SKP1-like protein 14 [K03094]
  131631738: SKP1-like protein 14 [K03094]
  131652014: SKP1-like protein 1B [K03094]
  131652015: SKP1-like protein 1A [K03094]
  131596912: SKP1-like protein 14 [K03094]
  131598981: SKP1-like protein 14 [K03094]
  131598982: SKP1-like protein 14 [K03094]
  131599768: SKP1-like protein 1A isoform X1 [K03094]
  131599769: SKP1-like protein 1A isoform X1 [K03094]
  131599770: SKP1-like protein 1A [K03094]
  131617300: SKP1-like protein 14 [K03094]
  131601364: SKP1-like protein 1A [K03094]
  131601365: SKP1-like protein 1 isoform X1 [K03094]
  131601366: SKP1-like protein 1A isoform X1 [K03094]
  131638821: SKP1-like protein 14 [K03094]

[Compounds on the reference map, across all species]
Calcium cation; (Glc)3 (GlcNAc)2 (Man)9 (Asn)1; (Glc)1 (GlcNAc)2 (Man)9 (Asn)1; (GlcNAc)2 (Man)9 (Asn)1; (GlcNAc)2 (Man)5 (Asn)1; (GlcNAc)2 (Man)8 (Asn)1

[Related pathways]
  N-Glycan biosynthesis; Proteasome; Protein export
